glutamate removal from folates

Organism: Camptotheca acuminata
Source: CacuminataCyc enzyme list, placed on PMN pathways by enzyme name (computationally predicted pathway/genome database)

Reaction steps:
1. a tetrahydrofolate + n-1 H2O => 5,6,7,8-tetrahydrofolate + n-1 L-glutamate (EC 3.4.19.9; RXN-3741)
   enzyme: Folatepolyglutamate(n), encoded by CACGENE13147

Genes (1): CACGENE13147

Identifier: PWY-2161B
Pathway class: Folate Biosynthesis
Evidence in the reference record: computational

Summary (from the reference record of this pathway):
General Background Folates are required in a variety of reactions (known as one-carbon metabolism) in both bacterial and mammalian tissues, where they act as carriers of one-carbon units in various oxidation states. These one-carbon units are utilized in the biosynthesis of various cellular components, including glycine, methionine, formylmethionine, thymidylate, pantothenate and purine nucleotides. During folate biosynthesis the enzyme EC 6.3.2.12, dihydrofolate synthase, adds an L-glutamate residue to 7,8-dihydropteroate, resulting in 7,8-dihydrofolate monoglutamate, also known as H2PteGlu1. This molecule in turn is reduced by dihydrofolate reductase to tetrahydropteroyl mono-L-glutamate (tetrahydrofolate, H4PteGlu1, or THF) (see superpathway of tetrahydrofolate biosynthesis and salvage). THF can then be converted to several other folate molecules [PMID 11501996] (see folate transformations I). However, most folate molecules are further modified in cells by successive additions of L-glutamate residues, forming folate polyglutamates (or folylpoly-γ-glutamates) (see folate polyglutamylation). Most of the glutamate residues are added by γ-carboxy-linked polyglutamylation via an amide linkage to the γ-carboxylate group of the folate or folate derivative. Since these isopeptide bonds are different from the more common α-carboxyl-linked amide bonds, they are not hydrolyzed by most peptidases or proteases. About This Pathway As vertebrates are not able to synthesize folate in vivo, they are absolutely dependent on nutritional sources, making folate a vitamin. Food folates exist mainly as the polyglutamylated forms N5-methyl-tetrahydrofolate (N5-methyl-H4PteGlun) and N10-formyl-tetrahydrofolate (N10-formyl-H4PteGlun) [PMID 405403]. In animals, during the absorption of food folates, which are usually polyglutamylated, the folate derivatives are hydrolyzed to a mono-glutamate level prior to transport by the enzyme EC 3.4.19.9, γ-glutamyl hydrolase. The monoglutamylated forms are then metabolized within the enterocyte into N5-methyl-tetrahydropteroyl mono-L-glutamate. This monoglutamyl folate coenzyme is the plasma form of the vitamin [PMID 13906633, 2736319], and is transported to peripheral tissues where it is demethylated by the vitamin B12-dependent EC 2.1.1.13, methionine synthase, to monoglutamyl tetrahydrofolate (H4PteGlu1). γ-Glutamyl hydrolases were characterized from multiple sources, and exhibit either endo- or exopeptidase activity, depending on the organism and tissue of origin [PMID 6547136]. In mammals they are often lysosomal with an acidic pH optimum [PMID 2174100]. The enzyme is often sulfhydryl and zinc dependent [PMID 2867095, 2341911], may be heavily glycosylated [PMID 1150668, 8343522], and has molecular mass between 50 and 150 kDa.
